(R)-pantothenate biosynthesis in Aeromicrobium piscarium

Class: Cofactor biosynthesis. Proteins placed by automatic annotation (unreviewed entries).

Sub-pathway: (R)-pantoate from 3-methyl-2-oxobutanoate
Step 1 of 2: 3-methyl-2-oxobutanoate hydroxymethyltransferase (EC 2.1.2.11). Genes: panB (FNM00_10665, A0A554S8Z9)
  (6R)-5,10-methylene-5,6,7,8-tetrahydrofolate + 3-methyl-2-oxobutanoate + H2O = 2-dehydropantoate + (6S)-5,6,7,8-tetrahydrofolate [RHEA:11824]

Sub-pathway: beta-alanine from L-aspartate
Step 1 of 1: aspartate 1-decarboxylase (EC 4.1.1.11). Genes: panD (FNM00_08740, A0A554SBG0)
  L-aspartate + H(+) = beta-alanine + CO2 [RHEA:19497]

Sub-pathway: (R)-pantothenate from (R)-pantoate and beta-alanine
Step 1 of 1: pantoate--beta-alanine ligase (AMP-forming) (EC 6.3.2.1). Genes: panC (FNM00_08745, A0A554SBF9)
  (R)-pantoate + beta-alanine + ATP = (R)-pantothenate + AMP + diphosphate + H(+) [RHEA:10912]
